Clusters of the STRING functional association network
Organism: Streptomyces sclerotialus

Mixed, incl. FAD binding, and Helix_turn_helix ASNC type: GCA_000720555_00156; GCA_000720555_00347; GCA_000720555_00372; GCA_000720555_00374; GCA_000720555_00375; GCA_000720555_00707; GCA_000720555_01199; GCA_000720555_01200; GCA_000720555_01351; GCA_000720555_01853; GCA_000720555_02158; GCA_000720555_02159; GCA_000720555_02179; GCA_000720555_02363; GCA_000720555_02366; GCA_000720555_02367; GCA_000720555_02487; GCA_000720555_02670; GCA_000720555_02671; GCA_000720555_02929; GCA_000720555_03478; GCA_000720555_04101; GCA_000720555_04509; GCA_000720555_04853; GCA_000720555_04881; GCA_000720555_05060; GCA_000720555_05069; GCA_000720555_05070; GCA_000720555_05071; GCA_000720555_05072; GCA_000720555_05073; GCA_000720555_05074; GCA_000720555_05075; GCA_000720555_05592; GCA_000720555_06590; GCA_000720555_06696
Mixed, incl. FAD binding domain, and NAD(P)-binding Rossmann-like domain: GCA_000720555_00156; GCA_000720555_00372; GCA_000720555_00374; GCA_000720555_00375; GCA_000720555_00707; GCA_000720555_01199; GCA_000720555_01200; GCA_000720555_01351; GCA_000720555_01853; GCA_000720555_02158; GCA_000720555_02159; GCA_000720555_02179; GCA_000720555_02487; GCA_000720555_02670; GCA_000720555_02671; GCA_000720555_03478; GCA_000720555_04101; GCA_000720555_04509; GCA_000720555_04853; GCA_000720555_04881; GCA_000720555_05060; GCA_000720555_06590; GCA_000720555_06696
Mixed, incl. NAD(P)-binding Rossmann-like domain, and WYL domain: GCA_000720555_00374; GCA_000720555_00375; GCA_000720555_01199; GCA_000720555_01200; GCA_000720555_01351; GCA_000720555_02158; GCA_000720555_02159; GCA_000720555_02179; GCA_000720555_02487; GCA_000720555_02670; GCA_000720555_02671; GCA_000720555_04853
Mixed, incl. Dioxin degradation, and NAD(P)-binding Rossmann-like domain: GCA_000720555_02158; GCA_000720555_02159; GCA_000720555_02179; GCA_000720555_02670; GCA_000720555_02671; GCA_000720555_04853
Mixed, incl. FAD binding domain, and Putative zinc binding domain: GCA_000720555_00156; GCA_000720555_00372; GCA_000720555_00707; GCA_000720555_03478; GCA_000720555_04509; GCA_000720555_04881; GCA_000720555_05060; GCA_000720555_06590
Mixed, incl. tRNA-splicing ligase RtcB, and Nitroreductase family: GCA_000720555_05069; GCA_000720555_05070; GCA_000720555_05071; GCA_000720555_05072; GCA_000720555_05073; GCA_000720555_05074
Mixed, incl. Protein-L-isoaspartate(D-aspartate) O-methyltransferase (PCMT), and Biosynthesis of various secondary metabolites - part 2: GCA_000720555_01860; GCA_000720555_01861; GCA_000720555_01862; GCA_000720555_01864; GCA_000720555_01865; GCA_000720555_01866; GCA_000720555_02125; GCA_000720555_02436; GCA_000720555_02437; GCA_000720555_04953; GCA_000720555_04954; GCA_000720555_07179
Mixed, incl. Protein-L-isoaspartate(D-aspartate) O-methyltransferase (PCMT), and Biosynthesis of various secondary metabolites - part 2: GCA_000720555_01860; GCA_000720555_02125; GCA_000720555_02436; GCA_000720555_02437; GCA_000720555_04953; GCA_000720555_04954; GCA_000720555_07179
Mixed, incl. FAD-NAD(P)-binding, and Lipid binding: GCA_000720555_01861; GCA_000720555_01862; GCA_000720555_01864; GCA_000720555_01865; GCA_000720555_01866
Mixed, incl. Putative peptidoglycan binding domain, and Steroid metabolic process: GCA_000720555_05059; GCA_000720555_05061; GCA_000720555_05062; GCA_000720555_05063; GCA_000720555_05064
Mixed, incl. Macrolide metabolic process, and DoxX: GCA_000720555_00122; GCA_000720555_00123; GCA_000720555_00124; GCA_000720555_00550; GCA_000720555_00551; GCA_000720555_01749; GCA_000720555_01753; GCA_000720555_01754; GCA_000720555_02174; GCA_000720555_02175; GCA_000720555_02176; GCA_000720555_02177; GCA_000720555_02178
Mixed, incl. DoxX, and Styrene degradation: GCA_000720555_02174; GCA_000720555_02175; GCA_000720555_02176; GCA_000720555_02177; GCA_000720555_02178
Mixed, incl. Macrolide metabolic process, and Peroxiredoxin activity: GCA_000720555_00122; GCA_000720555_00123; GCA_000720555_00124; GCA_000720555_01749; GCA_000720555_01753; GCA_000720555_01754
Mixed, incl. Thiamine-containing compound metabolic process, and Quinone metabolic process: GCA_000720555_00367; GCA_000720555_00368; GCA_000720555_00369; GCA_000720555_00370; GCA_000720555_00371; GCA_000720555_00570; GCA_000720555_00787; GCA_000720555_00788; GCA_000720555_00789; GCA_000720555_00790; GCA_000720555_00792; GCA_000720555_01370; GCA_000720555_01371; GCA_000720555_02572; GCA_000720555_02715; GCA_000720555_03273; GCA_000720555_03730; GCA_000720555_03733; GCA_000720555_03734; GCA_000720555_03735; GCA_000720555_03737; GCA_000720555_03738; GCA_000720555_03740; GCA_000720555_04704; GCA_000720555_05017; GCA_000720555_05019; GCA_000720555_05025; GCA_000720555_05026; GCA_000720555_05027; GCA_000720555_05028; GCA_000720555_05029; GCA_000720555_05030; GCA_000720555_05031; GCA_000720555_05032; GCA_000720555_05033; GCA_000720555_05036; GCA_000720555_05037; GCA_000720555_05157; GCA_000720555_05158; GCA_000720555_05799; GCA_000720555_05984; GCA_000720555_05985; GCA_000720555_06178; GCA_000720555_06179; GCA_000720555_06341; GCA_000720555_06580; GCA_000720555_06581; GCA_000720555_06982; GCA_000720555_06983; GCA_000720555_06984; GCA_000720555_06985; GCA_000720555_07207; GCA_000720555_07208
Thiamine-containing compound metabolic process, and Biotin metabolic process: GCA_000720555_00787; GCA_000720555_00788; GCA_000720555_00789; GCA_000720555_00790; GCA_000720555_00792; GCA_000720555_02572; GCA_000720555_03273; GCA_000720555_03730; GCA_000720555_03733; GCA_000720555_03734; GCA_000720555_03735; GCA_000720555_03737; GCA_000720555_03738; GCA_000720555_03740; GCA_000720555_04704; GCA_000720555_05157; GCA_000720555_05158; GCA_000720555_05799; GCA_000720555_06341; GCA_000720555_06580; GCA_000720555_06581; GCA_000720555_06982; GCA_000720555_06983; GCA_000720555_06984; GCA_000720555_06985; GCA_000720555_07208
Thiamine-containing compound metabolic process, and Ribosome biogenesis: GCA_000720555_02572; GCA_000720555_03273; GCA_000720555_03730; GCA_000720555_03733; GCA_000720555_03734; GCA_000720555_03735; GCA_000720555_03737; GCA_000720555_03738; GCA_000720555_03740; GCA_000720555_04704; GCA_000720555_05157; GCA_000720555_05158; GCA_000720555_05799; GCA_000720555_06580; GCA_000720555_06581; GCA_000720555_07208
Thiamine biosynthesis, and Ribosome biogenesis: GCA_000720555_02572; GCA_000720555_03273; GCA_000720555_03738; GCA_000720555_04704; GCA_000720555_05157; GCA_000720555_05158; GCA_000720555_05799; GCA_000720555_06580; GCA_000720555_06581; GCA_000720555_07208
Thiamine metabolic process: GCA_000720555_02572; GCA_000720555_03273; GCA_000720555_05157; GCA_000720555_05158; GCA_000720555_06580
Mixed, incl. Thiazole synthase activity, and Thiamine diphosphate metabolic process: GCA_000720555_03730; GCA_000720555_03733; GCA_000720555_03734; GCA_000720555_03735; GCA_000720555_03737; GCA_000720555_03740
Biotin metabolic process, and O-methyltransferase domain: GCA_000720555_00787; GCA_000720555_00788; GCA_000720555_00789; GCA_000720555_00790; GCA_000720555_00792; GCA_000720555_06341; GCA_000720555_06982; GCA_000720555_06983; GCA_000720555_06984; GCA_000720555_06985
Biotin biosynthesis, and 8-amino-7-oxononanoate synthase activity: GCA_000720555_00787; GCA_000720555_00788; GCA_000720555_00789; GCA_000720555_00790; GCA_000720555_00792
Mixed, incl. Quinone metabolic process, and Prenyltransferase: GCA_000720555_00367; GCA_000720555_00368; GCA_000720555_00369; GCA_000720555_00370; GCA_000720555_00371; GCA_000720555_00570; GCA_000720555_01370; GCA_000720555_01371; GCA_000720555_02715; GCA_000720555_05017; GCA_000720555_05019; GCA_000720555_05025; GCA_000720555_05026; GCA_000720555_05027; GCA_000720555_05028; GCA_000720555_05029; GCA_000720555_05030; GCA_000720555_05031; GCA_000720555_05032; GCA_000720555_05033; GCA_000720555_05036; GCA_000720555_05037; GCA_000720555_05984; GCA_000720555_05985; GCA_000720555_06178; GCA_000720555_06179
Quinone metabolic process, and Prenyltransferase: GCA_000720555_00367; GCA_000720555_00368; GCA_000720555_00369; GCA_000720555_01370; GCA_000720555_01371; GCA_000720555_02715; GCA_000720555_05017; GCA_000720555_05019; GCA_000720555_05031; GCA_000720555_05033; GCA_000720555_05036; GCA_000720555_05037; GCA_000720555_05984; GCA_000720555_05985
Menaquinone biosynthesis, and Prenyltransferase: GCA_000720555_05019; GCA_000720555_05031; GCA_000720555_05033; GCA_000720555_05036; GCA_000720555_05037
Detoxification, and 3-octaprenyl-4-hydroxybenzoate carboxy-lyase: GCA_000720555_00367; GCA_000720555_00368; GCA_000720555_00369; GCA_000720555_02715; GCA_000720555_05984; GCA_000720555_05985
Sodium:dicarboxylate symporter family, and Helix_turn_helix ASNC type: GCA_000720555_00570; GCA_000720555_05028; GCA_000720555_05029; GCA_000720555_05030; GCA_000720555_05032
Mixed, incl. Protein carrier chaperone, and Cell pole: GCA_000720555_03223; GCA_000720555_03224; GCA_000720555_03225; GCA_000720555_03226; GCA_000720555_03227; GCA_000720555_03228; GCA_000720555_03229
Mixed, incl. Glycerophospholipid metabolism, and Glycerol metabolic process: GCA_000720555_00231; GCA_000720555_00302; GCA_000720555_00304; GCA_000720555_00645; GCA_000720555_00769; GCA_000720555_00827; GCA_000720555_00858; GCA_000720555_01533; GCA_000720555_01539; GCA_000720555_01540; GCA_000720555_01619; GCA_000720555_01626; GCA_000720555_01628; GCA_000720555_01681; GCA_000720555_01735; GCA_000720555_01736; GCA_000720555_01737; GCA_000720555_02425; GCA_000720555_02426; GCA_000720555_02539; GCA_000720555_02996; GCA_000720555_03318; GCA_000720555_03570; GCA_000720555_03571; GCA_000720555_03720; GCA_000720555_03778; GCA_000720555_04186; GCA_000720555_04529; GCA_000720555_04629; GCA_000720555_04680; GCA_000720555_04689; GCA_000720555_04690; GCA_000720555_04870; GCA_000720555_05040; GCA_000720555_05152; GCA_000720555_05153; GCA_000720555_05154; GCA_000720555_05155; GCA_000720555_05156; GCA_000720555_05247; GCA_000720555_05248; GCA_000720555_05249; GCA_000720555_05493; GCA_000720555_05697; GCA_000720555_05742; GCA_000720555_05882; GCA_000720555_06201; GCA_000720555_06202; GCA_000720555_06204; GCA_000720555_06205; GCA_000720555_06206; GCA_000720555_06476; GCA_000720555_06585; GCA_000720555_06586; GCA_000720555_06624; GCA_000720555_06812; GCA_000720555_06882; GCA_000720555_06992; GCA_000720555_07135
Glycerophospholipid metabolism, and Glycerol metabolic process: GCA_000720555_00231; GCA_000720555_00302; GCA_000720555_00304; GCA_000720555_00645; GCA_000720555_00769; GCA_000720555_00827; GCA_000720555_00858; GCA_000720555_01619; GCA_000720555_01626; GCA_000720555_01628; GCA_000720555_01735; GCA_000720555_01736; GCA_000720555_01737; GCA_000720555_02425; GCA_000720555_02426; GCA_000720555_03318; GCA_000720555_03570; GCA_000720555_03571; GCA_000720555_03720; GCA_000720555_03778; GCA_000720555_04186; GCA_000720555_04529; GCA_000720555_04629; GCA_000720555_04680; GCA_000720555_04870; GCA_000720555_05152; GCA_000720555_05153; GCA_000720555_05154; GCA_000720555_05155; GCA_000720555_05156; GCA_000720555_05697; GCA_000720555_05742; GCA_000720555_05882; GCA_000720555_06201; GCA_000720555_06202; GCA_000720555_06204; GCA_000720555_06205; GCA_000720555_06206; GCA_000720555_06476; GCA_000720555_06585; GCA_000720555_06586; GCA_000720555_06812; GCA_000720555_06882; GCA_000720555_06992; GCA_000720555_07135
Mixed, incl. Glycerophospholipid metabolic process, and Glycerol metabolic process: GCA_000720555_00302; GCA_000720555_00304; GCA_000720555_00645; GCA_000720555_00769; GCA_000720555_01626; GCA_000720555_01628; GCA_000720555_01735; GCA_000720555_01736; GCA_000720555_01737; GCA_000720555_02425; GCA_000720555_02426; GCA_000720555_03571; GCA_000720555_03720; GCA_000720555_04529; GCA_000720555_04870; GCA_000720555_05152; GCA_000720555_05153; GCA_000720555_05154; GCA_000720555_05155; GCA_000720555_05156; GCA_000720555_05882; GCA_000720555_06201; GCA_000720555_06202; GCA_000720555_06204; GCA_000720555_06205; GCA_000720555_06206; GCA_000720555_06476; GCA_000720555_06585; GCA_000720555_06586; GCA_000720555_06812; GCA_000720555_06882; GCA_000720555_06992; GCA_000720555_07135
Mixed, incl. Glycerophospholipid metabolic process, and Glycerol metabolic process: GCA_000720555_00302; GCA_000720555_00304; GCA_000720555_00645; GCA_000720555_00769; GCA_000720555_01626; GCA_000720555_01628; GCA_000720555_01735; GCA_000720555_01736; GCA_000720555_01737; GCA_000720555_02425; GCA_000720555_02426; GCA_000720555_03571; GCA_000720555_03720; GCA_000720555_04529; GCA_000720555_04870; GCA_000720555_05882; GCA_000720555_06201; GCA_000720555_06202; GCA_000720555_06204; GCA_000720555_06205; GCA_000720555_06206; GCA_000720555_06476; GCA_000720555_06585; GCA_000720555_06586; GCA_000720555_06812; GCA_000720555_06882; GCA_000720555_06992; GCA_000720555_07135
Glycerophospholipid biosynthetic process, and Phospholipid metabolism: GCA_000720555_00302; GCA_000720555_00304; GCA_000720555_00769; GCA_000720555_01626; GCA_000720555_01628; GCA_000720555_02425; GCA_000720555_02426; GCA_000720555_03571; GCA_000720555_03720; GCA_000720555_04529; GCA_000720555_06201; GCA_000720555_06202; GCA_000720555_06585; GCA_000720555_06586; GCA_000720555_06882; GCA_000720555_06992; GCA_000720555_07135
